Exchange/demand reaction in Alistipes onderdonkii ERR2221102
Subsystem of AGORA2 Alistipes onderdonkii ERR2221102, a genome-scale metabolic model of Alistipes onderdonkii ERR2221102, version 2.01. It holds 96 reactions and 98 genes.

- ATP + H2O → ADP + H+ + phosphate in the cytosol. Demand for ATP, Cytosolic, no gene assigned.
- → DNA replication in the cytosol. DNA replication, encoded by ERR2221102.contigs.RAST.CDS.3090 and ERR2221102.contigs.RAST.CDS.1203 and ERR2221102.contigs.RAST.CDS.1221 and ERR2221102.contigs.RAST.CDS.2427 and ERR2221102.contigs.RAST.CDS.2797 and unknown genes and ERR2221102.contigs.RAST.CDS.1901 and ERR2221102.contigs.RAST.CDS.2562 and ERR2221102.contigs.RAST.CDS.378 and ERR2221102.contigs.RAST.CDS.1220 and (ERR2221102.contigs.RAST.CDS.1031 or ERR2221102.contigs.RAST.CDS.637 or ERR2221102.contigs.RAST.CDS.147 or ERR2221102.contigs.RAST.CDS.2064) and unknown gene and ERR2221102.contigs.RAST.CDS.674 and ERR2221102.contigs.RAST.CDS.1213 and ERR2221102.contigs.RAST.CDS.2638 and unknown gene and ERR2221102.contigs.RAST.CDS.1621 and unknown gene and ERR2221102.contigs.RAST.CDS.2625 and ERR2221102.contigs.RAST.CDS.362 and unknown genes.
- → Protein biosynthesis in the cytosol. Protein biosynthesis, encoded by ERR2221102.contigs.RAST.CDS.1517 and ERR2221102.contigs.RAST.CDS.988 and ERR2221102.contigs.RAST.CDS.983 and ERR2221102.contigs.RAST.CDS.1349 and ERR2221102.contigs.RAST.CDS.2245 and ERR2221102.contigs.RAST.CDS.971 and ERR2221102.contigs.RAST.CDS.1122 and ERR2221102.contigs.RAST.CDS.995 and ERR2221102.contigs.RAST.CDS.997 and ERR2221102.contigs.RAST.CDS.389 and ERR2221102.contigs.RAST.CDS.1144 and ERR2221102.contigs.RAST.CDS.2667 and ERR2221102.contigs.RAST.CDS.811 and ERR2221102.contigs.RAST.CDS.1842 and ERR2221102.contigs.RAST.CDS.999 and ERR2221102.contigs.RAST.CDS.974 and ERR2221102.contigs.RAST.CDS.996 and ERR2221102.contigs.RAST.CDS.1001 and ERR2221102.contigs.RAST.CDS.991 and ERR2221102.contigs.RAST.CDS.3089 and ERR2221102.contigs.RAST.CDS.2472 and ERR2221102.contigs.RAST.CDS.2426 and ERR2221102.contigs.RAST.CDS.1000 and ERR2221102.contigs.RAST.CDS.2645 and ERR2221102.contigs.RAST.CDS.990 and ERR2221102.contigs.RAST.CDS.1405 and unknown gene and ERR2221102.contigs.RAST.CDS.2467 and ERR2221102.contigs.RAST.CDS.1002 and ERR2221102.contigs.RAST.CDS.1348 and ERR2221102.contigs.RAST.CDS.1003 and ERR2221102.contigs.RAST.CDS.976 and unknown gene and ERR2221102.contigs.RAST.CDS.994 and ERR2221102.contigs.RAST.CDS.314 and ERR2221102.contigs.RAST.CDS.3034 and ERR2221102.contigs.RAST.CDS.1516 and ERR2221102.contigs.RAST.CDS.986 and ERR2221102.contigs.RAST.CDS.1692 and unknown gene and ERR2221102.contigs.RAST.CDS.2822 and ERR2221102.contigs.RAST.CDS.2026 and ERR2221102.contigs.RAST.CDS.848 and ERR2221102.contigs.RAST.CDS.2751 and ERR2221102.contigs.RAST.CDS.2034 and ERR2221102.contigs.RAST.CDS.993 and ERR2221102.contigs.RAST.CDS.1006 and ERR2221102.contigs.RAST.CDS.1505 and ERR2221102.contigs.RAST.CDS.1129 and ERR2221102.contigs.RAST.CDS.987 and unknown genes and ERR2221102.contigs.RAST.CDS.812 and ERR2221102.contigs.RAST.CDS.2468 and ERR2221102.contigs.RAST.CDS.1007 and ERR2221102.contigs.RAST.CDS.985 and ERR2221102.contigs.RAST.CDS.992 and unknown gene and ERR2221102.contigs.RAST.CDS.1406 and ERR2221102.contigs.RAST.CDS.984 and ERR2221102.contigs.RAST.CDS.978 and ERR2221102.contigs.RAST.CDS.998 and ERR2221102.contigs.RAST.CDS.3042 and ERR2221102.contigs.RAST.CDS.2466 and ERR2221102.contigs.RAST.CDS.977 and ERR2221102.contigs.RAST.CDS.810 and ERR2221102.contigs.RAST.CDS.2443 and ERR2221102.contigs.RAST.CDS.1489 and ERR2221102.contigs.RAST.CDS.1005 and ERR2221102.contigs.RAST.CDS.989 and ERR2221102.contigs.RAST.CDS.1518 and ERR2221102.contigs.RAST.CDS.979 and ERR2221102.contigs.RAST.CDS.1135 and ERR2221102.contigs.RAST.CDS.3026 and ERR2221102.contigs.RAST.CDS.2212 and ERR2221102.contigs.RAST.CDS.1488 and ERR2221102.contigs.RAST.CDS.282.
- → RNA transcription in the cytosol. RNA transcription, encoded by ERR2221102.contigs.RAST.CDS.1519 and unknown gene and ERR2221102.contigs.RAST.CDS.169 and unknown genes and ERR2221102.contigs.RAST.CDS.3058 and ERR2221102.contigs.RAST.CDS.975 and ERR2221102.contigs.RAST.CDS.1707 and ERR2221102.contigs.RAST.CDS.1520 and unknown genes and ERR2221102.contigs.RAST.CDS.1444 and ERR2221102.contigs.RAST.CDS.2923.
Boundary reactions, cytosol, leaves the system: 5-deoxyribose.
Boundary reactions, extracellular space, both ways: meso-2,6-Diaminoheptanedioate; 2-Oxobutanoate; 4-Aminobutanoate; Acetate; N-acetyl-D-glucosamine; Adenosine; Adenosylcobalamin; 2-Oxoglutarate; L-arabinose; Arabinotriose; Arbutin; L-arginine; calcium(2+); Cob(I)alamin; Cob(II)alamin; Cadmium; Citrate; Chloride; Carbon dioxide; Co2+; chromate; Cu2+; L-cysteine; Cytidine; 2-deoxyadenosine; Deoxycytidine; Deoxyguanosine; Deoxyinosine; Deoxyuridine; Fe2+; Fe3+; Folate; Formate; D-Fructose; Fumarate; galactitol; D-Galacturonate; D-Glucosamine; D-glucose; D-glucuronate; L-glutamate; Glycerol; Glycerol 3-phosphate; Guanosine; Oxidized glutathione; proton; Water; Hg2+; Indole; Inosine; potassium; D-lactate; L-leucine; Maltose; D-Mannose; mannotriose (beta-1,4); magnesium; Mn2+; D-Mannitol; Menaquinone 7; Sodium; Nicotinate; Ammonium; O2; octadecanoate (n-C18:0); Lead; Protoheme; hydrogenphosphate; Diphosphate; Putrescine; Raffinose; Riboflavin; L-Rhamnose; Salicin; D-glucitol; L-serine; Siroheme; sulfate; Spermidine; Stachyose; Succinate; Sucrose; Thiamin; Thymidine; Trehalose; L-tryptophan; tetradecanoate (n-C14:0); Uridine; aldehydo-D-xylose; Zinc.
Boundary reactions, cytosol, both ways: Produced biomass.

Genes: ERR2221102.contigs.RAST.CDS.3090, ERR2221102.contigs.RAST.CDS.1203, ERR2221102.contigs.RAST.CDS.1221, ERR2221102.contigs.RAST.CDS.2427, ERR2221102.contigs.RAST.CDS.2797, ERR2221102.contigs.RAST.CDS.1901, ERR2221102.contigs.RAST.CDS.2562, ERR2221102.contigs.RAST.CDS.378, ERR2221102.contigs.RAST.CDS.1220, ERR2221102.contigs.RAST.CDS.1031, ERR2221102.contigs.RAST.CDS.637, ERR2221102.contigs.RAST.CDS.147, ERR2221102.contigs.RAST.CDS.2064, ERR2221102.contigs.RAST.CDS.674, ERR2221102.contigs.RAST.CDS.1213, ERR2221102.contigs.RAST.CDS.2638, ERR2221102.contigs.RAST.CDS.1621, ERR2221102.contigs.RAST.CDS.2625, ERR2221102.contigs.RAST.CDS.362, ERR2221102.contigs.RAST.CDS.1517, ERR2221102.contigs.RAST.CDS.988, ERR2221102.contigs.RAST.CDS.983, ERR2221102.contigs.RAST.CDS.1349, ERR2221102.contigs.RAST.CDS.2245, ERR2221102.contigs.RAST.CDS.971, ERR2221102.contigs.RAST.CDS.1122, ERR2221102.contigs.RAST.CDS.995, ERR2221102.contigs.RAST.CDS.997, ERR2221102.contigs.RAST.CDS.389, ERR2221102.contigs.RAST.CDS.1144, ERR2221102.contigs.RAST.CDS.2667, ERR2221102.contigs.RAST.CDS.811, ERR2221102.contigs.RAST.CDS.1842, ERR2221102.contigs.RAST.CDS.999, ERR2221102.contigs.RAST.CDS.974, ERR2221102.contigs.RAST.CDS.996, ERR2221102.contigs.RAST.CDS.1001, ERR2221102.contigs.RAST.CDS.991, ERR2221102.contigs.RAST.CDS.3089, ERR2221102.contigs.RAST.CDS.2472, ERR2221102.contigs.RAST.CDS.2426, ERR2221102.contigs.RAST.CDS.1000, ERR2221102.contigs.RAST.CDS.2645, ERR2221102.contigs.RAST.CDS.990, ERR2221102.contigs.RAST.CDS.1405, ERR2221102.contigs.RAST.CDS.2467, ERR2221102.contigs.RAST.CDS.1002, ERR2221102.contigs.RAST.CDS.1348, ERR2221102.contigs.RAST.CDS.1003, ERR2221102.contigs.RAST.CDS.976, ERR2221102.contigs.RAST.CDS.994, ERR2221102.contigs.RAST.CDS.314, ERR2221102.contigs.RAST.CDS.3034, ERR2221102.contigs.RAST.CDS.1516, ERR2221102.contigs.RAST.CDS.986, ERR2221102.contigs.RAST.CDS.1692, ERR2221102.contigs.RAST.CDS.2822, ERR2221102.contigs.RAST.CDS.2026, ERR2221102.contigs.RAST.CDS.848, ERR2221102.contigs.RAST.CDS.2751, ERR2221102.contigs.RAST.CDS.2034, ERR2221102.contigs.RAST.CDS.993, ERR2221102.contigs.RAST.CDS.1006, ERR2221102.contigs.RAST.CDS.1505, ERR2221102.contigs.RAST.CDS.1129, ERR2221102.contigs.RAST.CDS.987, ERR2221102.contigs.RAST.CDS.812, ERR2221102.contigs.RAST.CDS.2468, ERR2221102.contigs.RAST.CDS.1007, ERR2221102.contigs.RAST.CDS.985, ERR2221102.contigs.RAST.CDS.992, ERR2221102.contigs.RAST.CDS.1406, ERR2221102.contigs.RAST.CDS.984, ERR2221102.contigs.RAST.CDS.978, ERR2221102.contigs.RAST.CDS.998, ERR2221102.contigs.RAST.CDS.3042, ERR2221102.contigs.RAST.CDS.2466, ERR2221102.contigs.RAST.CDS.977, ERR2221102.contigs.RAST.CDS.810, ERR2221102.contigs.RAST.CDS.2443, ERR2221102.contigs.RAST.CDS.1489, ERR2221102.contigs.RAST.CDS.1005, ERR2221102.contigs.RAST.CDS.989, ERR2221102.contigs.RAST.CDS.1518, ERR2221102.contigs.RAST.CDS.979, ERR2221102.contigs.RAST.CDS.1135, ERR2221102.contigs.RAST.CDS.3026, ERR2221102.contigs.RAST.CDS.2212, ERR2221102.contigs.RAST.CDS.1488, ERR2221102.contigs.RAST.CDS.282, ERR2221102.contigs.RAST.CDS.1519, ERR2221102.contigs.RAST.CDS.169, ERR2221102.contigs.RAST.CDS.3058, ERR2221102.contigs.RAST.CDS.975, ERR2221102.contigs.RAST.CDS.1707, ERR2221102.contigs.RAST.CDS.1520, ERR2221102.contigs.RAST.CDS.1444, ERR2221102.contigs.RAST.CDS.2923